Regulon: Carubv10015321m.g targets
Species: Capsella rubella
Database: PlantRegMap
Method: promoter motif matches that lie in conserved elements or pass the FunTFBS conservation filter

Targets with a functional binding site (FunTFBS) (149):
Carubv10005165m.g, Carubv10019647m.g, Carubv10000096m.g, Carubv10016854m.g, Carubv10026601m.g, Carubv10009714m.g, Carubv10014957m.g, Carubv10012827m.g, Carubv10026572m.g, Carubv10028566m.g, Carubv10005560m.g, Carubv10011161m.g, Carubv10028370m.g, Carubv10020891m.g, Carubv10010974m.g, Carubv10002519m.g, Carubv10008376m.g, Carubv10014537m.g, Carubv10026962m.g, Carubv10009472m.g, Carubv10011392m.g, Carubv10027239m.g, Carubv10004196m.g, Carubv10014597m.g, Carubv10002752m.g,
Carubv10025406m.g, Carubv10006900m.g, Carubv10019861m.g, Carubv10008637m.g, Carubv10015035m.g, Carubv10019712m.g, Carubv10003964m.g, Carubv10010302m.g, Carubv10003879m.g, Carubv10004263m.g, Carubv10026600m.g, Carubv10012727m.g, Carubv10001647m.g, Carubv10002072m.g, Carubv10014387m.g, Carubv10016591m.g, Carubv10012517m.g, Carubv10003369m.g, Carubv10028089m.g, Carubv10028435m.g, Carubv10016394m.g, Carubv10000812m.g, Carubv10026708m.g, Carubv10010692m.g, Carubv10027165m.g,
Carubv10003768m.g, Carubv10019828m.g, Carubv10005395m.g, Carubv10008677m.g, Carubv10018526m.g, Carubv10021727m.g, Carubv10020636m.g, Carubv10023599m.g, Carubv10000727m.g, Carubv10000951m.g, Carubv10018947m.g, Carubv10002414m.g, Carubv10005556m.g, Carubv10002225m.g, Carubv10024250m.g, Carubv10020871m.g, Carubv10023124m.g, Carubv10022636m.g, Carubv10022321m.g, Carubv10027135m.g, Carubv10016308m.g, Carubv10016068m.g, Carubv10028071m.g, Carubv10014249m.g, Carubv10016729m.g,
Carubv10005138m.g, Carubv10004013m.g, Carubv10006307m.g, Carubv10025513m.g, Carubv10001716m.g, Carubv10027572m.g, Carubv10019389m.g, Carubv10000688m.g, Carubv10021487m.g, Carubv10003540m.g, Carubv10022957m.g, Carubv10014405m.g, Carubv10026588m.g, Carubv10014618m.g, Carubv10023551m.g, Carubv10015409m.g, Carubv10001214m.g, Carubv10022115m.g, Carubv10020047m.g, Carubv10008962m.g, Carubv10005875m.g, Carubv10017209m.g, Carubv10020692m.g, Carubv10019399m.g, Carubv10001497m.g,
Carubv10020022m.g, Carubv10017003m.g, Carubv10027284m.g, Carubv10008736m.g, Carubv10012273m.g, Carubv10026201m.g, Carubv10028596m.g, Carubv10004478m.g, Carubv10022001m.g, Carubv10005947m.g, Carubv10021783m.g, Carubv10010894m.g, Carubv10019382m.g, Carubv10014510m.g, Carubv10010167m.g, Carubv10018832m.g, Carubv10027394m.g, Carubv10014888m.g, Carubv10001163m.g, Carubv10000739m.g, Carubv10009065m.g, Carubv10025034m.g, Carubv10012900m.g, Carubv10018784m.g, Carubv10015407m.g,
Carubv10006139m.g, Carubv10000052m.g, Carubv10000493m.g, Carubv10009750m.g, Carubv10016818m.g, Carubv10006078m.g, Carubv10012679m.g, Carubv10014706m.g, Carubv10015535m.g, Carubv10003297m.g, Carubv10025800m.g, Carubv10007141m.g, Carubv10016877m.g, Carubv10012421m.g, Carubv10001131m.g, Carubv10002520m.g, Carubv10004911m.g, Carubv10026942m.g, Carubv10020170m.g, Carubv10017613m.g, Carubv10017521m.g, Carubv10019936m.g, Carubv10019578m.g, Carubv10014910m.g

Targets with a motif in a conserved element (844):
Carubv10000088m.g, Carubv10000156m.g, Carubv10000165m.g, Carubv10000170m.g, Carubv10000173m.g, Carubv10000206m.g, Carubv10000209m.g, Carubv10000234m.g, Carubv10000255m.g, Carubv10000294m.g, Carubv10000310m.g, Carubv10000321m.g, Carubv10000376m.g, Carubv10000399m.g, Carubv10000465m.g, Carubv10000486m.g, Carubv10000636m.g, Carubv10000653m.g, Carubv10000659m.g, Carubv10000730m.g, Carubv10000802m.g, Carubv10000811m.g, Carubv10000826m.g, Carubv10000860m.g, Carubv10000862m.g,
Carubv10000876m.g, Carubv10000904m.g, Carubv10000905m.g, Carubv10000968m.g, Carubv10001000m.g, Carubv10001090m.g, Carubv10001116m.g, Carubv10001127m.g, Carubv10001147m.g, Carubv10001149m.g, Carubv10001164m.g, Carubv10001205m.g, Carubv10001209m.g, Carubv10001221m.g, Carubv10001244m.g, Carubv10001255m.g, Carubv10001256m.g, Carubv10001292m.g, Carubv10001313m.g, Carubv10001362m.g, Carubv10001475m.g, Carubv10001484m.g, Carubv10001515m.g, Carubv10001555m.g, Carubv10001657m.g,
Carubv10001666m.g, Carubv10001670m.g, Carubv10001771m.g, Carubv10001794m.g, Carubv10001819m.g, Carubv10001888m.g, Carubv10001931m.g, Carubv10001967m.g, Carubv10002006m.g, Carubv10002049m.g, Carubv10002089m.g, Carubv10002096m.g, Carubv10002142m.g, Carubv10002162m.g, Carubv10002197m.g, Carubv10002207m.g, Carubv10002401m.g, Carubv10002408m.g, Carubv10002426m.g, Carubv10002465m.g, Carubv10002481m.g, Carubv10002544m.g, Carubv10002576m.g, Carubv10002621m.g, Carubv10002671m.g,
Carubv10002684m.g, Carubv10002693m.g, Carubv10002751m.g, Carubv10002763m.g, Carubv10002775m.g, Carubv10002837m.g, Carubv10002857m.g, Carubv10002865m.g, Carubv10002913m.g, Carubv10003030m.g, Carubv10003053m.g, Carubv10003079m.g, Carubv10003108m.g, Carubv10003126m.g, Carubv10003155m.g, Carubv10003169m.g, Carubv10003177m.g, Carubv10003224m.g, Carubv10003230m.g, Carubv10003326m.g, Carubv10003335m.g, Carubv10003404m.g, Carubv10003419m.g, Carubv10003429m.g, Carubv10003474m.g,
Carubv10003498m.g, Carubv10003524m.g, Carubv10003542m.g, Carubv10003556m.g, Carubv10003638m.g, Carubv10003653m.g, Carubv10003660m.g, Carubv10003670m.g, Carubv10003673m.g, Carubv10003683m.g, Carubv10003766m.g, Carubv10003789m.g, Carubv10003796m.g, Carubv10003810m.g, Carubv10003812m.g, Carubv10003819m.g, Carubv10003835m.g, Carubv10003866m.g, Carubv10003965m.g, Carubv10003979m.g, Carubv10004016m.g, Carubv10004057m.g, Carubv10004111m.g, Carubv10004154m.g, Carubv10004266m.g,
Carubv10004311m.g, Carubv10004368m.g, Carubv10004481m.g, Carubv10004498m.g, Carubv10004565m.g, Carubv10004567m.g, Carubv10004663m.g, Carubv10004666m.g, Carubv10004675m.g, Carubv10004691m.g, Carubv10004765m.g, Carubv10004808m.g, Carubv10004840m.g, Carubv10004876m.g, Carubv10004885m.g, Carubv10004970m.g, Carubv10004980m.g, Carubv10004994m.g, Carubv10005022m.g, Carubv10005032m.g, Carubv10005060m.g, Carubv10005097m.g, Carubv10005133m.g, Carubv10005140m.g, Carubv10005180m.g,
Carubv10005181m.g, Carubv10005184m.g, Carubv10005289m.g, Carubv10005360m.g, Carubv10005386m.g, Carubv10005417m.g, Carubv10005469m.g, Carubv10005474m.g, Carubv10005538m.g, Carubv10005552m.g, Carubv10005591m.g, Carubv10005614m.g, Carubv10005668m.g, Carubv10005688m.g, Carubv10005725m.g, Carubv10005737m.g, Carubv10005758m.g, Carubv10005781m.g, Carubv10005841m.g, Carubv10005862m.g, Carubv10005866m.g, Carubv10005889m.g, Carubv10005894m.g, Carubv10005920m.g, Carubv10005956m.g,
Carubv10005989m.g, Carubv10006012m.g, Carubv10006053m.g, Carubv10006191m.g, Carubv10006197m.g, Carubv10006203m.g, Carubv10006213m.g, Carubv10006267m.g, Carubv10006289m.g, Carubv10006332m.g, Carubv10006339m.g, Carubv10006353m.g, Carubv10006378m.g, Carubv10006400m.g, Carubv10006420m.g, Carubv10006627m.g, Carubv10006639m.g, Carubv10006648m.g, Carubv10006658m.g, Carubv10006668m.g, Carubv10006686m.g, Carubv10006702m.g, Carubv10006712m.g, Carubv10006719m.g, Carubv10006788m.g,
Carubv10006862m.g, Carubv10006879m.g, Carubv10006983m.g, Carubv10006989m.g, Carubv10007041m.g, Carubv10007080m.g, Carubv10007097m.g, Carubv10007139m.g, Carubv10007160m.g, Carubv10007208m.g, Carubv10007214m.g, Carubv10007229m.g, Carubv10007232m.g, Carubv10007262m.g, Carubv10007274m.g, Carubv10007311m.g, Carubv10007347m.g, Carubv10007403m.g, Carubv10007492m.g, Carubv10007581m.g, Carubv10007593m.g, Carubv10007623m.g, Carubv10007637m.g, Carubv10007663m.g, Carubv10007702m.g,
Carubv10007713m.g, Carubv10007714m.g, Carubv10007715m.g, Carubv10007731m.g, Carubv10007744m.g, Carubv10007779m.g, Carubv10007809m.g, Carubv10007822m.g, Carubv10007833m.g, Carubv10007850m.g, Carubv10007972m.g, Carubv10007975m.g, Carubv10008021m.g, Carubv10008023m.g, Carubv10008024m.g, Carubv10008086m.g, Carubv10008088m.g, Carubv10008201m.g, Carubv10008247m.g, Carubv10008278m.g, Carubv10008291m.g, Carubv10008317m.g, Carubv10008329m.g, Carubv10008388m.g, Carubv10008437m.g,
Carubv10008456m.g, Carubv10008587m.g, Carubv10008596m.g, Carubv10008618m.g, Carubv10008619m.g, Carubv10008682m.g, Carubv10008688m.g, Carubv10008723m.g, Carubv10008785m.g, Carubv10008889m.g, Carubv10008913m.g, Carubv10009038m.g, Carubv10009090m.g, Carubv10009092m.g, Carubv10009207m.g, Carubv10009217m.g, Carubv10009225m.g, Carubv10009247m.g, Carubv10009279m.g, Carubv10009329m.g, Carubv10009415m.g, Carubv10009418m.g, Carubv10009421m.g, Carubv10009581m.g, Carubv10009639m.g,
Carubv10009653m.g, Carubv10009699m.g, Carubv10009736m.g, Carubv10009738m.g, Carubv10009742m.g, Carubv10009746m.g, Carubv10009753m.g, Carubv10009770m.g, Carubv10009841m.g, Carubv10009878m.g, Carubv10009888m.g, Carubv10009892m.g, Carubv10009906m.g, Carubv10009925m.g, Carubv10009994m.g, Carubv10010006m.g, Carubv10010022m.g, Carubv10010043m.g, Carubv10010045m.g, Carubv10010081m.g, Carubv10010212m.g, Carubv10010305m.g, Carubv10010358m.g, Carubv10010415m.g, Carubv10010421m.g,
Carubv10010459m.g, Carubv10010481m.g, Carubv10010486m.g, Carubv10010546m.g, Carubv10010559m.g, Carubv10010592m.g, Carubv10010747m.g, Carubv10010789m.g, Carubv10010791m.g, Carubv10010879m.g, Carubv10010908m.g, Carubv10010920m.g, Carubv10010922m.g, Carubv10010928m.g, Carubv10010931m.g, Carubv10010941m.g, Carubv10010973m.g, Carubv10010976m.g, Carubv10010997m.g, Carubv10011017m.g, Carubv10011032m.g, Carubv10011061m.g, Carubv10011090m.g, Carubv10011099m.g, Carubv10011129m.g,
Carubv10011139m.g, Carubv10011198m.g, Carubv10011240m.g, Carubv10011256m.g, Carubv10011276m.g, Carubv10011343m.g, Carubv10011386m.g, Carubv10011450m.g, Carubv10011460m.g, Carubv10011482m.g, Carubv10011491m.g, Carubv10011507m.g, Carubv10011521m.g, Carubv10011566m.g, Carubv10011574m.g, Carubv10011595m.g, Carubv10011605m.g, Carubv10011632m.g, Carubv10011652m.g, Carubv10011666m.g, Carubv10011722m.g, Carubv10011771m.g, Carubv10011780m.g, Carubv10011805m.g, Carubv10011837m.g,
Carubv10011839m.g, Carubv10011849m.g, Carubv10011870m.g, Carubv10011874m.g, Carubv10011875m.g, Carubv10011901m.g, Carubv10011910m.g, Carubv10011912m.g, Carubv10011915m.g, Carubv10011923m.g, Carubv10011924m.g, Carubv10011936m.g, Carubv10011944m.g, Carubv10011955m.g, Carubv10011960m.g, Carubv10011975m.g, Carubv10011993m.g, Carubv10012005m.g, Carubv10012013m.g, Carubv10012066m.g, Carubv10012071m.g, Carubv10012159m.g, Carubv10012174m.g, Carubv10012227m.g, Carubv10012234m.g,
Carubv10012282m.g, Carubv10012303m.g, Carubv10012311m.g, Carubv10012343m.g, Carubv10012376m.g, Carubv10012377m.g, Carubv10012387m.g, Carubv10012392m.g, Carubv10012422m.g, Carubv10012466m.g, Carubv10012493m.g, Carubv10012558m.g, Carubv10012563m.g, Carubv10012564m.g, Carubv10012587m.g, Carubv10012605m.g, Carubv10012660m.g, Carubv10012675m.g, Carubv10012722m.g, Carubv10012733m.g, Carubv10012797m.g, Carubv10012856m.g, Carubv10012865m.g, Carubv10012952m.g, Carubv10012977m.g,
Carubv10013081m.g, Carubv10013085m.g, Carubv10013089m.g, Carubv10013092m.g, Carubv10013113m.g, Carubv10013190m.g, Carubv10013227m.g, Carubv10013230m.g, Carubv10013231m.g, Carubv10013311m.g, Carubv10013350m.g, Carubv10013374m.g, Carubv10013405m.g, Carubv10013434m.g, Carubv10013451m.g, Carubv10013502m.g, Carubv10013561m.g, Carubv10013570m.g, Carubv10013801m.g, Carubv10013838m.g, Carubv10013846m.g, Carubv10013907m.g, Carubv10013950m.g, Carubv10013961m.g, Carubv10013969m.g,
Carubv10013999m.g, Carubv10014025m.g, Carubv10014051m.g, Carubv10014115m.g, Carubv10014187m.g, Carubv10014208m.g, Carubv10014251m.g, Carubv10014258m.g, Carubv10014290m.g, Carubv10014356m.g, Carubv10014418m.g, Carubv10014429m.g, Carubv10014458m.g, Carubv10014460m.g, Carubv10014464m.g, Carubv10014499m.g, Carubv10014509m.g, Carubv10014516m.g, Carubv10014601m.g, Carubv10014684m.g, Carubv10014691m.g, Carubv10014713m.g, Carubv10014716m.g, Carubv10014727m.g, Carubv10014729m.g,
Carubv10014759m.g, Carubv10014795m.g, Carubv10014881m.g, Carubv10014951m.g, Carubv10014954m.g, Carubv10014979m.g, Carubv10014981m.g, Carubv10014987m.g, Carubv10015000m.g, Carubv10015012m.g, Carubv10015081m.g, Carubv10015149m.g, Carubv10015168m.g, Carubv10015212m.g, Carubv10015234m.g, Carubv10015236m.g, Carubv10015242m.g, Carubv10015244m.g, Carubv10015308m.g, Carubv10015320m.g, Carubv10015321m.g, Carubv10015331m.g, Carubv10015350m.g, Carubv10015357m.g, Carubv10015373m.g,
Carubv10015403m.g, Carubv10015415m.g, Carubv10015417m.g, Carubv10015421m.g, Carubv10015430m.g, Carubv10015495m.g, Carubv10015512m.g, Carubv10015517m.g, Carubv10015551m.g, Carubv10015576m.g, Carubv10015596m.g, Carubv10015613m.g, Carubv10015639m.g, Carubv10015738m.g, Carubv10015786m.g, Carubv10015788m.g, Carubv10015846m.g, Carubv10015856m.g, Carubv10015899m.g, Carubv10015958m.g, Carubv10015965m.g, Carubv10015968m.g, Carubv10015971m.g, Carubv10015973m.g, Carubv10016005m.g,
Carubv10016080m.g, Carubv10016094m.g, Carubv10016141m.g, Carubv10016180m.g, Carubv10016225m.g, Carubv10016243m.g, Carubv10016253m.g, Carubv10016264m.g, Carubv10016267m.g, Carubv10016269m.g, Carubv10016270m.g, Carubv10016284m.g, Carubv10016326m.g, Carubv10016333m.g, Carubv10016336m.g, Carubv10016395m.g, Carubv10016557m.g, Carubv10016632m.g, Carubv10016650m.g, Carubv10016682m.g, Carubv10016731m.g, Carubv10016780m.g, Carubv10016806m.g, Carubv10016935m.g, Carubv10016973m.g,
Carubv10017036m.g, Carubv10017173m.g, Carubv10017248m.g, Carubv10017307m.g, Carubv10017325m.g, Carubv10017373m.g, Carubv10017440m.g, Carubv10017535m.g, Carubv10017557m.g, Carubv10017593m.g, Carubv10017598m.g, Carubv10017638m.g, Carubv10017649m.g, Carubv10017659m.g, Carubv10017692m.g, Carubv10017693m.g, Carubv10017759m.g, Carubv10017766m.g, Carubv10017806m.g, Carubv10017841m.g, Carubv10017854m.g, Carubv10017907m.g, Carubv10017946m.g, Carubv10018034m.g, Carubv10018166m.g,
Carubv10018248m.g, Carubv10018299m.g, Carubv10018343m.g, Carubv10018349m.g, Carubv10018365m.g, Carubv10018432m.g, Carubv10018465m.g, Carubv10018592m.g, Carubv10018595m.g, Carubv10018692m.g, Carubv10018698m.g, Carubv10018702m.g, Carubv10018709m.g, Carubv10018715m.g, Carubv10018735m.g, Carubv10018759m.g, Carubv10018769m.g, Carubv10018788m.g, Carubv10018798m.g, Carubv10018857m.g, Carubv10018887m.g, Carubv10018888m.g, Carubv10018970m.g, Carubv10018977m.g, Carubv10018978m.g,
Carubv10019117m.g, Carubv10019186m.g, Carubv10019265m.g, Carubv10019313m.g, Carubv10019323m.g, Carubv10019356m.g, Carubv10019372m.g, Carubv10019398m.g, Carubv10019400m.g, Carubv10019438m.g, Carubv10019492m.g, Carubv10019513m.g, Carubv10019577m.g, Carubv10019607m.g, Carubv10019656m.g, Carubv10019664m.g, Carubv10019703m.g, Carubv10019724m.g, Carubv10019783m.g, Carubv10019793m.g, Carubv10019817m.g, Carubv10019820m.g, Carubv10019836m.g, Carubv10019912m.g, Carubv10019969m.g,
Carubv10020018m.g, Carubv10020051m.g, Carubv10020105m.g, Carubv10020116m.g, Carubv10020121m.g, Carubv10020160m.g, Carubv10020222m.g, Carubv10020278m.g, Carubv10020402m.g, Carubv10020404m.g, Carubv10020426m.g, Carubv10020430m.g, Carubv10020464m.g, Carubv10020556m.g, Carubv10020577m.g, Carubv10020588m.g, Carubv10020623m.g, Carubv10020628m.g, Carubv10020632m.g, Carubv10020679m.g, Carubv10020704m.g, Carubv10020754m.g, Carubv10020801m.g, Carubv10020821m.g, Carubv10020830m.g,
Carubv10020945m.g, Carubv10020948m.g, Carubv10020985m.g, Carubv10020989m.g, Carubv10021019m.g, Carubv10021031m.g, Carubv10021099m.g, Carubv10021299m.g, Carubv10021312m.g, Carubv10021328m.g, Carubv10021365m.g, Carubv10021388m.g, Carubv10021435m.g, Carubv10021476m.g, Carubv10021483m.g, Carubv10021506m.g, Carubv10021509m.g, Carubv10021539m.g, Carubv10021562m.g, Carubv10021601m.g, Carubv10021611m.g, Carubv10021625m.g, Carubv10021667m.g, Carubv10021686m.g, Carubv10021728m.g,
Carubv10021862m.g, Carubv10021876m.g, Carubv10021918m.g, Carubv10021919m.g, Carubv10021932m.g, Carubv10021966m.g, Carubv10022004m.g, Carubv10022021m.g, Carubv10022135m.g, Carubv10022158m.g, Carubv10022229m.g, Carubv10022243m.g, Carubv10022246m.g, Carubv10022249m.g, Carubv10022250m.g, Carubv10022294m.g, Carubv10022317m.g, Carubv10022320m.g, Carubv10022384m.g, Carubv10022410m.g, Carubv10022419m.g, Carubv10022505m.g, Carubv10022538m.g, Carubv10022614m.g, Carubv10022723m.g,
Carubv10022726m.g, Carubv10022741m.g, Carubv10022743m.g, Carubv10022771m.g, Carubv10022775m.g, Carubv10022805m.g, Carubv10022834m.g, Carubv10022836m.g, Carubv10023015m.g, Carubv10023133m.g, Carubv10023146m.g, Carubv10023162m.g, Carubv10023238m.g, Carubv10023254m.g, Carubv10023383m.g, Carubv10023385m.g, Carubv10023391m.g, Carubv10023594m.g, Carubv10023675m.g, Carubv10023710m.g, Carubv10023726m.g, Carubv10023901m.g, Carubv10023959m.g, Carubv10024016m.g, Carubv10024034m.g,
Carubv10024059m.g, Carubv10024103m.g, Carubv10024114m.g, Carubv10024140m.g, Carubv10024254m.g, Carubv10024267m.g, Carubv10024378m.g, Carubv10024431m.g, Carubv10024503m.g, Carubv10024516m.g, Carubv10024520m.g, Carubv10024523m.g, Carubv10024609m.g, Carubv10024614m.g, Carubv10024628m.g, Carubv10024632m.g, Carubv10024678m.g, Carubv10024723m.g, Carubv10024817m.g, Carubv10024818m.g, Carubv10024838m.g, Carubv10024931m.g, Carubv10025061m.g, Carubv10025089m.g, Carubv10025117m.g,
Carubv10025155m.g, Carubv10025181m.g, Carubv10025220m.g, Carubv10025225m.g, Carubv10025289m.g, Carubv10025368m.g, Carubv10025387m.g, Carubv10025411m.g, Carubv10025415m.g, Carubv10025423m.g, Carubv10025424m.g, Carubv10025429m.g, Carubv10025451m.g, Carubv10025479m.g, Carubv10025482m.g, Carubv10025485m.g, Carubv10025489m.g, Carubv10025491m.g, Carubv10025511m.g, Carubv10025548m.g, Carubv10025635m.g, Carubv10025652m.g, Carubv10025738m.g, Carubv10025754m.g, Carubv10025756m.g,
Carubv10025761m.g, Carubv10025786m.g, Carubv10025810m.g, Carubv10025817m.g, Carubv10025832m.g, Carubv10025853m.g, Carubv10025865m.g, Carubv10025957m.g, Carubv10025971m.g, Carubv10025972m.g, Carubv10026002m.g, Carubv10026047m.g, Carubv10026069m.g, Carubv10026118m.g, Carubv10026139m.g, Carubv10026147m.g, Carubv10026168m.g, Carubv10026200m.g, Carubv10026254m.g, Carubv10026256m.g, Carubv10026262m.g, Carubv10026268m.g, Carubv10026297m.g, Carubv10026302m.g, Carubv10026410m.g,
Carubv10026412m.g, Carubv10026422m.g, Carubv10026473m.g, Carubv10026488m.g, Carubv10026496m.g, Carubv10026592m.g, Carubv10026630m.g, Carubv10026658m.g, Carubv10026717m.g, Carubv10026775m.g, Carubv10026798m.g, Carubv10026860m.g, Carubv10026861m.g, Carubv10026884m.g, Carubv10026896m.g, Carubv10026924m.g, Carubv10026939m.g, Carubv10026978m.g, Carubv10027020m.g, Carubv10027071m.g, Carubv10027079m.g, Carubv10027096m.g, Carubv10027116m.g, Carubv10027161m.g, Carubv10027217m.g,
Carubv10027247m.g, Carubv10027250m.g, Carubv10027326m.g, Carubv10027361m.g, Carubv10027533m.g, Carubv10027570m.g, Carubv10027596m.g, Carubv10027647m.g, Carubv10027700m.g, Carubv10027798m.g, Carubv10027830m.g, Carubv10027878m.g, Carubv10027893m.g, Carubv10027914m.g, Carubv10027919m.g, Carubv10027995m.g, Carubv10028011m.g, Carubv10028017m.g, Carubv10028132m.g, Carubv10028138m.g, Carubv10028171m.g, Carubv10028173m.g, Carubv10028203m.g, Carubv10028216m.g, Carubv10028219m.g,
Carubv10028232m.g, Carubv10028252m.g, Carubv10028275m.g, Carubv10028313m.g, Carubv10028318m.g, Carubv10028321m.g, Carubv10028359m.g, Carubv10028379m.g, Carubv10028392m.g, Carubv10028430m.g, Carubv10028459m.g, Carubv10028475m.g, Carubv10028477m.g, Carubv10028496m.g, Carubv10028527m.g, Carubv10028530m.g, Carubv10028571m.g, Carubv10028668m.g, Carubv10028688m.g
